Inorganic Ion Transport and Metabolism in Saccharibacter floricola DSM 15669
Subsystem of EMBL GEMs Saccharibacter floricola DSM 15669, a genome-scale metabolic model of Saccharibacter floricola DSM 15669. It holds 30 reactions and 17 genes.
The model file names no subsystems; reactions are grouped by the subsystem or pathway that their identifiers have in BiGG, VMH, KEGG or MetaCyc, so a group may be only a fragment of its pathway.

1. Calcium / sodium antiporter (1:1)
   Calcium [cytosol] + Sodium [periplasm] ⇌ Sodium [cytosol] + Calcium [periplasm]

2. Chloride transport out via proton antiport (2:1) (periplasm)
   H+ [cytosol] + 2 Chloride [periplasm] → 2 Chloride [cytosol] + H+ [periplasm]
   Genes: WP_083912717.1

3. Cuprous Oxidase (Cu+1), EC 1.16.3
   4 Cu+ + 4 H+ + O2 → 4 Cu2+ + 2 H2O  (periplasm)
   Genes: WP_018979865.1

4. Copper transport in via permease (no H+)
   Cu2+ [periplasm] → Cu2+ [cytosol]

5. Fe-enterobactin transport via ABC system (periplasm), EC 3.6.3.34
   ATP [cytosol] + H2O [cytosol] + Fe-enterobactin [periplasm] → ADP [cytosol] + Fe-enterobactin [cytosol] + H+ [cytosol] + Phosphate [cytosol]

6. Fe-enterobactin reduction (Fe(III)-unloading)
   2 Fe-enterobactin + Reduced FMN → 2 Enterochelin + 2 Fe2+ + FMN + 2 H+  (cytosol)

7. Iron (Fe+2) transport out via proton antiport (periplasm)
   Fe2+ [cytosol] + H+ [periplasm] → H+ [cytosol] + Fe2+ [periplasm]
   Genes: WP_018979971.1

8. Iron (II) transport via ABC system (periplasm)
   ATP [cytosol] + H2O [cytosol] + Fe2+ [periplasm] → ADP [cytosol] + Fe2+ [cytosol] + H+ [cytosol] + Phosphate [cytosol]
   Genes: WP_018979677.1 or WP_018979763.1

9. Ferroxidase, EC 1.16.3.1
   4 Fe2+ + 4 H+ + O2 → 4 Fe3+ + 2 H2O  (periplasm)
   Genes: WP_018979865.1

10. Enterochelin transport (secretion periplasm)
   Enterochelin [periplasm] + H+ [periplasm] → H+ [cytosol] + Enterochelin [extracellular space]
   Genes: WP_018979788.1 or WP_018979841.1

11. Potassium transport in via proton symport (periplasm)
   H+ [periplasm] + Potassium [periplasm] → H+ [cytosol] + Potassium [cytosol]
   Genes: WP_018979982.1

12. Magnesium (Mg+2) ABC transporter (ubtake, periplasm), EC 3.6.3.2
   ATP [cytosol] + H2O [cytosol] + Magnesium [periplasm] → ADP [cytosol] + H+ [cytosol] + Magnesium [cytosol] + Phosphate [cytosol]
   Genes: WP_018979302.1

13. Manganese (Mn+2) transport out via proton antiport (periplasm)
   Mn2+ [cytosol] + H+ [periplasm] → H+ [cytosol] + Mn2+ [periplasm]
   Genes: WP_018979970.1 or WP_018979971.1

14. Molybdate transport via ABC system (periplasm), EC 3.6.3.29
   ATP [cytosol] + H2O [cytosol] + Molybdate [periplasm] → ADP [cytosol] + H+ [cytosol] + Molybdate [cytosol] + Phosphate [cytosol]

15. Sodium proton antiporter (H:NA is 2) (periplasm)
   Sodium [cytosol] + 2 H+ [periplasm] → 2 H+ [cytosol] + Sodium [periplasm]
   Genes: WP_018979863.1

16. Sodium transport out via proton antiport (cytoplasm to periplasm)
   Sodium [cytosol] + H+ [periplasm] → H+ [cytosol] + Sodium [periplasm]
   Genes: WP_018979321.1 or WP_018979494.1

17. Ammonia reversible transport (periplasm)
   Ammonium [periplasm] ⇌ Ammonium [cytosol]
   Genes: WP_018980808.1 (can also be spontaneous)

18. Nickle (Ni+2) transport out via proton antiport (periplasm)
   Nickel [cytosol] + H+ [periplasm] → H+ [cytosol] + Nickel [periplasm]
   Genes: WP_018979970.1 or WP_018979971.1

19. Nitrite transport in via proton symport, reversible (periplasm)
   H+ [periplasm] + Nitrite [periplasm] ⇌ H+ [cytosol] + Nitrite [cytosol]

20. O2 transport via diffusion (periplasm)
   O2 [periplasm] ⇌ O2 [cytosol]
   Genes: none (spontaneous)

21. Phosphate transport via ABC system (uptake, periplasm), EC 3.6.3.27
   ATP [cytosol] + H2O [cytosol] + Phosphate [periplasm] → ADP [cytosol] + H+ [cytosol] + 2 Phosphate [cytosol]
   Genes: WP_018979788.1 and WP_018980717.1 and WP_018980718.1 and WP_018980719.1

22. Salmochelin S4 Fe III transport via ABC system periplasm
   ATP [cytosol] + H2O [cytosol] + Salmochelin-S4-Fe-III [periplasm] → ADP [cytosol] + H+ [cytosol] + Phosphate [cytosol] + Salmochelin-S4-Fe-III [cytosol]

23. Salmochelin S4 Fe III reduction Fe III unloading
   Reduced FMN + 2 Salmochelin-S4-Fe-III → 2 Fe2+ + FMN + 2 H+ + 2 Salmochelin-S4  (cytosol)

24. Salmochelin S4 transport secretion periplasm
   H+ [periplasm] + Salmochelin-S4 [periplasm] → H+ [cytosol] + Salmochelin-S4 [extracellular space]

25. Sulfate transport in via proton symport (periplasm to cytoplasm)
   H+ [periplasm] + Sulfate [periplasm] → H+ [cytosol] + Sulfate [cytosol]

26. Zinc (Zn+2) transport out via proton antiport (periplasm)
   Zinc [cytosol] + H+ [periplasm] → H+ [cytosol] + Zinc [periplasm]
   Genes: WP_018979970.1 or WP_018979971.1

27. Cadmium (Cd+2) transport out via proton antiport (periplasm)
   Cadmium [cytosol] + H+ [periplasm] → H+ [cytosol] + Cadmium [periplasm]
   Genes: WP_018979970.1 or WP_018979971.1

28. Cadmium (+2) transport in via permease (no H+)
   Cadmium [periplasm] → Cadmium [cytosol]

29. Cobalt (Co+2) transport out via proton antiport (periplasm)
   Co2+ [cytosol] + H+ [periplasm] → H+ [cytosol] + Co2+ [periplasm]
   Genes: WP_018979970.1 or WP_018979971.1

30. Cobalt transport in via permease (no H+)
   Co2+ [periplasm] → Co2+ [cytosol]